Solute transport > carrier-mediated transport > APC superfamily > APC family > cationic amino acid transporter (CAT)
Lotus japonicus, MapMan bin assignment (PLAZA 5.0)

Identifier: 24.2.3.5.2
Parent bin: Solute transport > carrier-mediated transport > APC superfamily > APC family

Genes assigned to this bin (12):
Lj4g0011483 Lj1g0011652 Lj6g0027853 Lj2g0017361 Lj4g0018055 Lj2g0021927 Lj1g0000126 Lj5g0020406 Lj1g0001539 Lj1g0026684 Lj1g0014152 Lj1g0010093
